# Lipid metabolism > lipid degradation > fatty acid degradation > glyoxylate cycle > peroxisomal NAD-dependent malate dehydrogenase

Organism: Setaria italica
Source: MapMan bin assignment (PLAZA 5.0)

Genes assigned to this bin (2):
- Seita.9G073100
- Seita.3G401800

Identifier: 5.7.3.6.5
Parent bin: Lipid metabolism > lipid degradation > fatty acid degradation > glyoxylate cycle
